Coenzyme metabolism > tetrahydrofolate metabolism > tetrahydrofolate (THF) interconversions > bifunctional 5,10-methylene-THF dehydrogenase and 5,10-methenyl-THF cyclohydrolase
Brassica rapa, MapMan bin assignment (PLAZA 5.0)

Identifier: 7.5.7.2
Parent bin: Coenzyme metabolism > tetrahydrofolate metabolism > tetrahydrofolate (THF) interconversions

Genes assigned to this bin (5):
- BraA03t12254Z
- BraA03t12912Z
- BraA04t18416Z
- BraA05t22504Z
- BraA09t35722Z
